Organism: Brachypodium distachyon
Source: BrachypodiumCyc table of 20230103 (computationally predicted pathway/genome database)

Reaction steps:
1. (-)-9β-pimara-7,15-diene + dioxygen + a reduced [NADPH-hemoprotein reductase] => (-)-9β-pimara-7,15-dien-19-ol + an oxidized [NADPH-hemoprotein reductase] + H2O
   enzyme: enzyme, encoded by Bradi3g35007, Bradi5g21447, Bradi5g21486
2. (-)-9β-pimara-7,15-dien-19-ol + dioxygen + a reduced [NADPH-hemoprotein reductase] => (-)-9β-pimara-7,15-dien-19-al + an oxidized [NADPH-hemoprotein reductase] + 2 H2O
   enzyme: enzyme, encoded by Bradi3g35007, Bradi5g21447, Bradi5g21486
3. (-)-9β-pimara-7,15-dien-19-al + dioxygen + a reduced [NADPH-hemoprotein reductase] => (-)-9β-pimara-7,15-dien-19-oate + an oxidized [NADPH-hemoprotein reductase] + H2O + H+
   enzyme: enzyme, encoded by Bradi3g35007, Bradi5g21447, Bradi5g21486
4. (-)-9β-pimara-7,15-dien-19-oate => 3β-hydroxy-9β-pimara-7,15-diene-19,6β-olide
   no enzyme is linked to this step in the database
5. (-)-9β-pimara-7,15-diene + a reduced [NADPH-hemoprotein reductase] + dioxygen => 6β-hydroxy-syn-pimaradiene + an oxidized [NADPH-hemoprotein reductase] + H2O (EC 1.14.14.-)
   no enzyme is linked to this step in the database
6. 6β-hydroxy-syn-pimaradiene => 3β-hydroxy-9β-pimara-7,15-diene-19,6β-olide
   no enzyme is linked to this step in the database
7. 3β-hydroxy-9β-pimara-7,15-diene-19,6β-olide + NAD(P)+ => momilactone A + NAD(P)H + H+ (EC 1.1.1.295)
   no enzyme is linked to this step in the database
   follows step 4

Genes (3): Bradi3g35007, Bradi5g21447, Bradi5g21486

Pathway name: momilactone A biosynthesis

Identifier: PWY-7477
Pathway class: Terpenoid Phytoalexin Biosynthesis
Linked pathways: (-)-9β-pimara-7,15-diene -> diterpene phytoalexins precursors biosynthesis
Expected taxonomic range: Embryophyta
Expected taxonomic range: Embryophyta
References: PMID 16956633, 12126415, 18071239, 19820317, 19662496, 20921179, 18216259, 20615111, 15341631, 15542489, 17141283, 19635799, 17498837, 18045629, 12226190, 15077625, 12081533, 12809715, 21758010, 21175892, 22215681, 17872948, 21620514, 19232772

Summary (from the reference record of this pathway):
Rice (Oryza sativa) is capable of producing a broad scope of about 15 different types of antimicrobial compounds in response to pathogenic attacks, for instance by the rice blast fungus Magnaporthe oryzae [PMID 16956633, 20615111]. Apart from the flavanone (S)-sakuranetin (see sakuranetin biosynthesis) all other phytoalexins formed in rice are diterpenoids such as momilactones (this pathway), phytocassanes (see phytocassanes biosynthesis, shared reactions), oryzalide (see oryzalide A biosynthesis) and oryzalexine (see oryzalexin D and E biosynthesis, oryzalexin A, B, and C biosynthesis, oryzalexin S). The latter belong to the labdane-related diterpenoids which basic formation is realized by bicyclyzation of geranylgeranyl diphosphate catalyzed by copalyl/labdadienyl diphosphate synthases (CPS) [PMID 15341631, 15542489]. The further cyclization/rearrangement of the resulting 9α-copalyl diphosphate or (-)-ent-copalyl diphosphate are carried out by proteins of the kaurene synthase like (KSL) type (see diterpene phytoalexins precursors biosynthesis) [PMID 17141283] to form the various olefins which give rise to the above mentioned diterpenoid phytoalexin subclasses. In contrast to microbes where gene clusters of co-regulated genes referred to as operons are a common feature in their genetic makeup [PMID 18216259] higher plants are rather known for the disparate distribution of unlinked genes in their genomes [PMID 19662496]. However, the discovery of physically linked groups of genes which are functionally connected and coregulated are an emerging theme in plant metabolism [PMID 20921179]. So far only a few of those gene clusters have been reported such as for the biosynthesis of benzoxazinoids in maize (see DIBOA-glucoside biosynthesis), the triterpenoids avenacins in oat (see avenacin A-1 biosynthesis, avenacin A-2 biosynthesis) and thalianol in Arabidopsis (see thalianol and derivatives biosynthesis) and the various diterpenoid phytoalexin classes in rice (this pathway, oryzalexin D and E biosynthesis, oryzalide A biosynthesis, phytocassanes biosynthesis, shared reactions) which originate from biosynthetic gene clusters on chromosome 2 and 4 [PMID 19662496]. According to their function as defense compounds against pathogen attacks the momilactones biosynthesis is inducible by various chemical and environmental factors such as the elicitors chitin oligosaccharide [PMID 19635799], cholate [PMID 18045629] and UV [PMID 17498837] and is also triggered by the plant hormone (-)-jasmonate [PMID 12226190]. Besides their role as phytoalexins momilactone A and momilactone B have been recognized as allelochemicals [PMID 15077625] involved in fending off the invasion of neighboring plants such as Lepidium sativum (cress) and Lactuca sativa (lettuce) [PMID 12809715, 12081533], Echinochloa crus-galli (barnyardgrass) [PMID 21758010] and Alisma plantago-aquatica (mad-dog weed, common water plantain). Momilactones have first been discovered in rice, characterized as growth inhibitors and structural elucidated and are one of the few natural diterpenoid phytoalexins for which a total synthesis in the laboratory has been achieved [PMID 12126415]. Although all of the diterpenoid phytoalexis observed in rice seem rather specific and appear to be restricted to the plant family Poaceae exceptions occur which indicate a broader distribution of these compounds within the realm of plants. Besides in rice momilactone A and momilactone B have been reported in the bryophytes, i.e. the moss Hypnum plumaeforme [PMID 18071239] where they are secreted in the environment proposed to act as phytoalexins and allelopathic agents to ensure pure and healthy colonies of the moss [PMID 19820317]. The occurrence of both mamilactones in the taxonomically distant moss has been discussed as a convergent or parallel evolution event reinforcing the defense system of the respective plants [PMID 21620514]. As observed in rice (-)-jasmonate also induces the biosynthesis of momilactones in Hypnum plumaeforme indicating that the formation of momilactones relates to biotic and abiotic stressors to which the moss might be exposed [PMID 19232772]. The momilactone A biosynthesis pathway and its reaction sequence is only partially known. The function of the cytochrome P450 dependend syn-pimaradiene oxidase (CYP99A3) catalyzing the formation of the momilactone intermediate (-)-9β-pimara-7,15-dien-19-oate has been determined, its encoding gene identified and the biochemistry of the reaction characterized. The observed transformation on C19 from a methyl to a carboxylic acid is one of the structural features of momilactone A [PMID 21175892] and the enzyme has been shown to be part of the momilactone biosynthetic gene cluster [PMID 17872948]. In order to complete the eponymous 19,6-γ-lactone ring of momilactone A the C6β-position must be hydroxylated which has been demonstrated with a multifunctional cytochrome P450 dependent 6-hydroxylase which utilized (-)-9β-pimara-7,15-diene yielding 6β-hydroxy-syn-pimaradiene [PMID 22215681]. However, it remains to be corroborated if this enzyme is involved at all and if so at what point of the biosynthetic sequence the 6β-hydroxylation occurs. The last step of the momilactone A formation is realized by the momilactone A synthase which catalyzes the ketonization of the hydroxyl group at C3 [PMID 17872948].
